# Pantothenate and CoA biosynthesis - Gymnogyps californianus (California condor)
KEGG pathway gcl00770
Organism: Gymnogyps californianus (California condor) (Eukaryotes > Animals > Birds > Accipitriformes)
The steps and any description are KEGG's general ones. This genome's genes are matched to them by orthology.
Class: Metabolism > Metabolism of cofactors and vitamins

[Coenzyme A biosynthesis, pantothenate => CoA (module M00120, complete in this genome)]
Step 1: Pantothenate => D-4'-Phosphopantothenate. ATP + Pantothenate <=> ADP + D-4'-Phosphopantothenate (R03018, EC 2.7.1.33). Catalysed by type II pantothenate kinase: PANK2 (127015626), PANK1 (127018025), PANK3 (127021854).
Step 2: D-4'-Phosphopantothenate => (R)-4'-Phosphopantothenoyl-L-cysteine. ATP + D-4'-Phosphopantothenate + L-Cysteine <=> AMP + Diphosphate + (R)-4'-Phosphopantothenoyl-L-cysteine (R04230, EC 6.3.2.51). Catalysed by phosphopantothenate---cysteine ligase (ATP): PPCS (127024936).
Step 3: (R)-4'-Phosphopantothenoyl-L-cysteine => Pantetheine 4'-phosphate. (R)-4'-Phosphopantothenoyl-L-cysteine <=> Pantetheine 4'-phosphate + CO2 (R03269, EC 4.1.1.36). Catalysed by phosphopantothenoylcysteine decarboxylase: PPCDC (127020594).
Step 4: Pantetheine 4'-phosphate <=> Dephospho-CoA. ATP + Pantetheine 4'-phosphate <=> Diphosphate + Dephospho-CoA (R03035, EC 2.7.7.3). Catalysed by phosphopantetheine adenylyltransferase / dephospho-CoA kinase: COASY (127026778).
Step 5: Dephospho-CoA => CoA. ATP + Dephospho-CoA <=> ADP + CoA (R00130, EC 2.7.1.24). Catalysed by phosphopantetheine adenylyltransferase / dephospho-CoA kinase: COASY.

[Pyrimidine degradation, uracil => beta-alanine, thymine => 3-aminoisobutanoate (module M00046, complete in this genome)]
Step 1: Uracil <=> 5,6-Dihydrouracil. 5,6-Dihydrouracil + NADP+ <=> Uracil + NADPH + H+ (R00978, EC 1.3.1.2). Catalysed by dihydropyrimidine dehydrogenase (NADP+): DPYD (127019091).
Step 2: 5,6-Dihydrouracil => 3-Ureidopropionate. 5,6-Dihydrouracil + H2O <=> 3-Ureidopropionate (R02269, EC 3.5.2.2). Catalysed by dihydropyrimidinase: DPYS (127012951).
Step 3: 3-Ureidopropionate => beta-Alanine. 3-Ureidopropionate + H2O <=> beta-Alanine + CO2 + Ammonia (R00905, EC 3.5.1.6). Catalysed by beta-ureidopropionase: UPB1 (127023066).
Step 4: New starting compound: Thymine => (R)-5,6-Dihydrothymine. (R)-5,6-Dihydrothymine + NADP+ <=> Thymine + NADPH + H+ (R01415, EC 1.3.1.2). Catalysed by dihydropyrimidine dehydrogenase (NADP+): DPYD.
Step 5: (R)-5,6-Dihydrothymine => (R)-3-Ureidoisobutyrate. (R)-5,6-Dihydrothymine + H2O <=> (R)-3-Ureidoisobutyrate (R03055, EC 3.5.2.2). Catalysed by dihydropyrimidinase: DPYS.
Step 6: (R)-3-Ureidoisobutyrate => (R)-3-Amino-2-methylpropanoate. (R)-3-Ureidoisobutyrate + H2O <=> (R)-3-Amino-2-methylpropanoate + CO2 + Ammonia (R04666, EC 3.5.1.6). Catalysed by beta-ureidopropionase: UPB1.

[Further reactions]
* L-Valine <=> 3-Methyl-2-oxobutanoic acid. L-Valine + 2-Oxoglutarate <=> 3-Methyl-2-oxobutanoic acid + L-Glutamate (R01214, EC 2.6.1.42). Catalysed by branched-chain amino acid aminotransferase: BCAT1 (127029331).
* L-Aspartate => beta-Alanine. L-Aspartate <=> beta-Alanine + CO2 (R00489, EC 4.1.1.11). Catalysed by sulfinoalanine decarboxylase / aspartate 1-decarboxylase: GADL1 (127012936).
* 3-Aminopropanal => beta-Alanine. 3-Aminopropanal + NAD+ + H2O <=> beta-Alanine + NADH + H+ (R00904, EC 1.2.1.3). Catalysed by aldehyde dehydrogenase (NAD+): ALDH2 (127022745), 127024301, 127024302.
* Pantetheine 4'-phosphate <=> Dephospho-CoA. Dephospho-CoA + H2O <=> Pantetheine 4'-phosphate + AMP (R03036, EC 3.6.1.9). Catalysed by ectonucleotide pyrophosphatase/phosphodiesterase family member 1/3: ENPP1 (127014980), ENPP3 (127014981).
* CoA + Apo-[acyl-carrier protein] => Acyl-carrier protein + Adenosine 3',5'-bisphosphate. CoA + Apo-[acyl-carrier protein] <=> Adenosine 3',5'-bisphosphate + Acyl-carrier protein (R01625, EC 2.7.8.-). Catalysed by 4'-phosphopantetheinyl transferase: AASDHPPT (127029318).
* Pantetheine => Pantetheine 4'-phosphate. ATP + Pantetheine <=> ADP + Pantetheine 4'-phosphate (R02971, EC 2.7.1.33). Catalysed by type II pantothenate kinase: PANK2, PANK1, PANK3.
* Pantetheine => Pantothenate. Pantetheine + H2O <=> Pantothenate + Cysteamine (R02973, EC 3.5.1.92). Catalysed by pantetheine hydrolase: 127014646, 127014647.
* N-((R)-Pantothenoyl)-L-cysteine => (R)-4'-Phosphopantothenoyl-L-cysteine. ATP + N-((R)-Pantothenoyl)-L-cysteine <=> ADP + (R)-4'-Phosphopantothenoyl-L-cysteine (R04391, EC 2.7.1.33). Catalysed by type II pantothenate kinase: PANK2, PANK1, PANK3.

[Modules complete in this genome]
* Pyrimidine degradation, uracil => beta-alanine, thymine => 3-aminoisobutanoate (M00046)
* Coenzyme A biosynthesis, pantothenate => CoA (M00120)
